Clusters of the STRING functional association network
Organism: Felis catus

Mixed, incl. Potassium channel inhibitor activity, and Renal glucose absorption: SLC5A2, KCNH4, WNK3, SLC12A3, BSND, CLCNKA, OXSR1, EMP2, SLC26A6, CNTD1, KLHL2, KLHL3, KCNJ1, WNK1, WNK2, WNK4
Mixed, incl. Potassium channel inhibitor activity, and Regulation of dipeptide transport: KCNH4, WNK3, OXSR1, EMP2, SLC26A6, CNTD1, KLHL2, KLHL3, WNK1, WNK2, WNK4
Oxidative-stress-responsive kinase 1 C-terminal domain, and Regulation of dipeptide transport: WNK3, OXSR1, SLC26A6, KLHL2, KLHL3, WNK1
Mixed, incl. Renal glucose absorption, and Response to aldosterone: SLC5A2, SLC12A3, BSND, CLCNKA, KCNJ1
Mixed, incl. Plexin domain-containing protein, and Solute carrier family 12 member 1/2: PLXDC2, SLC12A1, ENSFCAP00000030776, PLSCR4, LOC101099651, NREP
Mixed, incl. Zinc ion transmembrane transporter activity, and Heavy metal-associated domain, HMA: FBXL15, SLC39A14, ATOX1, COX17, LOC111556168, GFER, SLC4A5, MT4, MTF1, SLC39A8, ABCC3, UBE3C, SLC30A10, APBA3, ATP7A, SLC30A3, SLC30A9, SLC39A1, SLC30A6, M3X1T3_FELCA, IBTK, FBXW2, SLC16A8, SLC39A3, CCS, ENSFCAP00000030926, SLC39A10, ATP7B, SLC39A2, SLC39A4, ANKRD9, DNAJC17, SLC30A2, SLC6A15, SLC39A12, CHCHD4, LOC101081428, SLC39A13, CP, SLC45A1, SLC39A11
Zinc ion transmembrane transporter activity, and XPA domain superfamily: SLC39A14, LOC111556168, SLC4A5, SLC39A8, UBE3C, SLC30A10, SLC30A3, SLC30A9, SLC39A1, SLC30A6, SLC16A8, SLC39A3, SLC39A10, SLC39A2, SLC39A4, SLC30A2, SLC6A15, SLC39A12, SLC39A13, SLC45A1, SLC39A11
Zinc/iron permease: SLC39A14, LOC111556168, SLC39A8, SLC39A1, SLC30A6, SLC39A3, SLC39A10, SLC39A2, SLC39A4, SLC39A11
Zinc/iron permease: SLC39A1, SLC30A6, SLC39A2, SLC39A4, SLC39A11
Mixed, incl. Cation efflux family, and Zinc transporter ZIP4, N-terminal: SLC30A10, SLC16A8, SLC30A2, SLC39A12, SLC39A13, SLC45A1
Mixed, incl. Heavy metal-associated domain, HMA, and Response to metal ions: FBXL15, ATOX1, COX17, GFER, MT4, MTF1, ABCC3, APBA3, ATP7A, M3X1T3_FELCA, IBTK, FBXW2, CCS, ENSFCAP00000030926, ATP7B, ANKRD9, DNAJC17, CHCHD4, LOC101081428, CP
Heavy metal-associated domain, HMA, and Response to metal ions: ATOX1, COX17, GFER, MT4, MTF1, ATP7A, M3X1T3_FELCA, CCS, ENSFCAP00000030926, ATP7B, CHCHD4, LOC101081428, CP
Heavy metal-associated domain, HMA: ATOX1, ATP7A, CCS, ATP7B, CP
Mixed, incl. Xenobiotic transmembrane transport, and Spliceosomal complex disassembly: ABCC3, APBA3, IBTK, ANKRD9, DNAJC17
Ferritin, and HFE-transferrin receptor complex: SLC11A1, FTL, SLC11A2, HFE, M3W5I8_FELCA, TFR2, FTH1, SLC40A1, GRAMD2B, M3WRZ4_FELCA, M3WSA8_FELCA, M3WSD8_FELCA, M3WYX4_FELCA, LOC101083747, M3X4B2_FELCA, M3X4Z9_FELCA, M3X6P5_FELCA, M3X8X8_FELCA, FTHL17, HEPH, ENSFCAP00000027898, LOC101080399, ENSFCAP00000031056, HAMP, ENSFCAP00000031595, TFRC, ENSFCAP00000034525, CYBRD1, ATP13A3, ENSFCAP00000038534, NCOA4, TMPRSS6, CCDC6, HJV, ENSFCAP00000057503
Ferritin: FTL, M3W5I8_FELCA, FTH1, M3WRZ4_FELCA, M3WSA8_FELCA, M3WYX4_FELCA, LOC101083747, M3X4B2_FELCA, M3X4Z9_FELCA, M3X6P5_FELCA, M3X8X8_FELCA, FTHL17, ENSFCAP00000027898, ENSFCAP00000031056, ENSFCAP00000031595, ENSFCAP00000034525, ENSFCAP00000038534, NCOA4, CCDC6, ENSFCAP00000057503
Ferritin-like domain: M3WRZ4_FELCA, M3WYX4_FELCA, LOC101083747, M3X4B2_FELCA, M3X4Z9_FELCA, M3X6P5_FELCA, M3X8X8_FELCA, ENSFCAP00000027898, ENSFCAP00000031056, ENSFCAP00000031595, ENSFCAP00000034525, ENSFCAP00000038534
Ferritin-like domain: M3WYX4_FELCA, LOC101083747, M3X4Z9_FELCA, M3X6P5_FELCA, ENSFCAP00000027898, ENSFCAP00000031056
Ferritin, conserved site, and Autolysosome: FTL, FTH1, FTHL17, NCOA4, CCDC6
Mixed, incl. HFE-transferrin receptor complex, and NRAMP family: SLC11A1, SLC11A2, HFE, TFR2, SLC40A1, HEPH, LOC101080399, HAMP, TFRC, ATP13A3, TMPRSS6, HJV
HFE-transferrin receptor complex: HFE, TFR2, HAMP, TFRC, HJV
Acidic leucine-rich nuclear phosphoprotein 32, and Nucleosome assembly protein (NAP): SET, M3W518_FELCA, ANP32E, ANP32A, LOC101093782, MCPH1
Mixed, incl. Collagen V binding, and Ctr copper transporter: SLC26A3, CLCN2, ECM2, DPT, SLC31A1
Mixed, incl. MFS transporter superfamily, and Protein phosphatase 1, regulatory subunit 16A/B: PALMD, TBATA, SV2C, SAMD11, SVOPL, MFSD11, LAMB4, MFSD6, MFSD5, GTPBP2, MFSD14B, MIOX, PPP1R16A, SLC29A2, PRSS16, SMIM19, SV2B, MFSD3, MFSD14A, SPNS2, MFSD13A, PPP1R16B, TMEM138, SLC35A3, ENSFCAP00000029786, RALGAPB, MFSD2B, MPG, SNORC, MFSD6L, TLCD3A, MFSD1, MFSD9, CDK5RAP2, SV2A, MOK, MFSD10, ADIG, MFSD12, SLC17A9, SLC29A3, SLC49A3, SVOP, CCDC168, SLC2A12, ATP23, MREG
Mixed, incl. Major facilitator superfamily, and Nucleoside transporter: PALMD, SV2C, SVOPL, MFSD11, LAMB4, MFSD5, GTPBP2, MFSD14B, SLC29A2, SV2B, MFSD3, MFSD14A, SPNS2, MFSD13A, SLC35A3, MFSD2B, MPG, SNORC, MFSD6L, MFSD1, MFSD9, SV2A, MFSD10, SLC17A9, SLC29A3, SLC49A3, SVOP, CCDC168, SLC2A12
Mixed, incl. Major facilitator superfamily, and Nucleoside transporter: PALMD, SV2C, SVOPL, MFSD11, LAMB4, MFSD5, MFSD14B, SLC29A2, SV2B, MFSD3, MFSD14A, SPNS2, MFSD13A, SLC35A3, MFSD2B, MFSD6L, MFSD1, MFSD9, SV2A, SLC29A3, SLC49A3, SLC2A12
Mixed, incl. Tetracycline resistance protein TetA/multidrug resistance protein MdtG, and MFS/sugar transport protein: PALMD, MFSD11, MFSD5, MFSD14B, MFSD3, MFSD14A, SPNS2, MFSD13A, SLC35A3, MFSD2B, MFSD6L, SLC2A12
MFS/sugar transport protein, and Protein spinster-like: MFSD14B, SPNS2, MFSD13A, MFSD2B, MFSD6L
Mixed, incl. Nucleoside transporter, and Tetracycline resistance protein TetA/multidrug resistance protein MdtG: SVOPL, SLC29A2, MFSD1, MFSD9, SLC29A3, SLC49A3
Mixed, incl. Protein phosphatase 1, regulatory subunit 16A/B, and Protein TBATA-like: TBATA, PPP1R16A, PRSS16, SMIM19, PPP1R16B, ENSFCAP00000029786, RALGAPB, TLCD3A, CDK5RAP2, MOK, ADIG, MFSD12, MREG
Protein phosphatase 1, regulatory subunit 16A/B, and Centrosomin N-terminal motif 1: PPP1R16A, PPP1R16B, RALGAPB, CDK5RAP2, ADIG
Mixed, incl. Protein TBATA-like, and Peptidase S28: TBATA, PRSS16, SMIM19, ENSFCAP00000029786, MOK
Mixed, incl. Vitamin B1 (thiamin) metabolism, and Mitochondrial carrier protein: MID1, KIAA1143, SLC25A19, SLC25A43, PRSS45P, NRN1L, SLC25A53, LOC101091721, SLC19A3, PPHLN1, MAPKBP1, DCAF12L1, ZNF311, SLC19A2, SLC25A2, FAM241A, OSCP1, SLC25A44, DCAF12L2, ANKRD49, TPK1, SLC25A46, THTPA, SLC25A51, SLC25A48, SLC25A26, SLC47A2, SLC25A15
Mixed, incl. Mitochondrial carrier protein, and Xenobiotic detoxification by transmembrane export across the plasma membrane: MID1, KIAA1143, SLC25A43, NRN1L, SLC25A53, PPHLN1, MAPKBP1, SLC25A2, FAM241A, OSCP1, SLC25A44, SLC25A46, SLC25A51, SLC25A48, SLC25A26, SLC47A2, SLC25A15
Mixed, incl. NAD transmembrane transport, and Mitochondrial L-ornithine transmembrane transport: KIAA1143, SLC25A43, NRN1L, SLC25A53, SLC25A2, FAM241A, SLC25A44, SLC25A46, SLC25A51, SLC25A48, SLC47A2, SLC25A15
Mixed, incl. NAD transmembrane transport, and Multidrug and toxic compound extrusion family, eukaryotic: SLC25A44, SLC25A46, SLC25A51, SLC25A48, SLC47A2
Mixed, incl. Inactivation of APC/C via direct inhibition of the APC/C complex, and G2/M DNA replication checkpoint: CDC23, UBE2C, MAD1L1, CDC26, ESPL1, CDC25A, CCNB2, BORA, ANAPC2, PLK2, CNTD2, ANAPC5, PLK1, CDC16, BUB1, CHEK1, WEE2, NEK2, BUB3, TTK, ANAPC7, CDC25C, ANAPC1, ENSFCAP00000026963, MAD2L1, CDC20, ANAPC16, ANAPC15, CCNB3, CCNB1, UBE2E2, FAM89A, ANAPC13, ANAPC4, FAM89B, ANAPC10, PLK5, CHEK2, FZR1, ENSFCAP00000051627, CDC27, ENSFCAP00000053448, ENSFCAP00000053720, ENSFCAP00000053797, ENSFCAP00000054944, PKMYT1, PTTG1, UBE2S, CDC14A, WEE1, BUB1B, SFN, ENSFCAP00000060774, ENSFCAP00000061217, CDC25B
Mixed, incl. Nutrient reservoir activity, and Midline-1, COS domain: MID1, PPHLN1, MAPKBP1, OSCP1, SLC25A26
Vitamin B1 (thiamin) metabolism, and Ubiquitin-dependent protein catabolic process via the C-end degron rule pathway: SLC25A19, PRSS45P, LOC101091721, SLC19A3, DCAF12L1, ZNF311, SLC19A2, DCAF12L2, ANKRD49, TPK1, THTPA
Vitamin B1 (thiamin) metabolism: LOC101091721, SLC19A3, SLC19A2, TPK1, THTPA
